# RNA biosynthesis > RNA polymerase III-dependent transcription

Organism: Quercus lobata
Source: MapMan bin assignment (PLAZA 5.0)

RNA biosynthesis > RNA polymerase III-dependent transcription > TATA-box-binding protein (TBP) (1):
QL01p010469

RNA biosynthesis > RNA polymerase III-dependent transcription > transcription factor (TFIIIa) (1):
- QL09p005009

RNA biosynthesis > RNA polymerase III-dependent transcription > TFIIIb transcription factor complex (3):
- QL05p040855
- QL05p014746
- LOC115968232 (Homeodomain-like superfamily protein)

RNA biosynthesis > RNA polymerase III-dependent transcription > TFIIIc transcription factor complex (7):
QL01p054481, LOC115988491, QL09p054764, QL10p064313, QL08p019959, YY1, QL08p019954

RNA biosynthesis > RNA polymerase III-dependent transcription > TFIIIe transcription factor complex (6):
LOC115982535 LOC115993926 QL01p011549 QL05p029016 QL06p036898 QL09p013914

RNA biosynthesis > RNA polymerase III-dependent transcription > TFIIIf transcription factor heterodimer (4):
LOC115967931 LOC115975092 QL06p009809 QL06p045466

RNA biosynthesis > RNA polymerase III-dependent transcription > regulatory protein (MAF1) (1):
QL01p002347

Identifier: 15.4
Parent bin: RNA biosynthesis
Child terms with annotated genes: RNA biosynthesis > RNA polymerase III-dependent transcription > TATA-box-binding protein (TBP) (1); RNA biosynthesis > RNA polymerase III-dependent transcription > transcription factor (TFIIIa) (1); RNA biosynthesis > RNA polymerase III-dependent transcription > TFIIIb transcription factor complex (3); RNA biosynthesis > RNA polymerase III-dependent transcription > TFIIIc transcription factor complex (7); RNA biosynthesis > RNA polymerase III-dependent transcription > TFIIIe transcription factor complex (6); RNA biosynthesis > RNA polymerase III-dependent transcription > TFIIIf transcription factor heterodimer (4); RNA biosynthesis > RNA polymerase III-dependent transcription > regulatory protein (MAF1) (1)
